Regulon: Zpz_sc00097.1.g00820.1.sm.mkhc targets (part 1 of 14)
Species: Zoysia pacifica
Database: PlantRegMap

Genes with the motif in their promoter (11644):
Zpz_sc01493.1.g00030.1.sm.mk, Zpz_sc05631.1.g00010.1.sm.mk, Zpz_sc02229.1.g00070.1.sm.mk, Zpz_sc01888.1.g00120.1.am.mk, Zpz_sc00633.1.g00210.1.am.mk, Zpz_sc03512.1.g00020.1.sm.mk, Zpz_sc00090.1.g00650.1.sm.mk, Zpz_sc00021.1.g00450.1.am.mk, Zpz_sc03546.1.g00020.1.sm.mkhc, Zpz_sc00262.1.g00160.1.am.mk, Zpz_sc00779.1.g00250.1.sm.mk, Zpz_sc00118.1.g00200.1.am.mk, Zpz_sc02189.1.g00090.1.am.mk, Zpz_sc00426.1.g00170.1.sm.mkhc, Zpz_sc00233.1.g00160.1.sm.mk, Zpz_sc01591.1.g00130.1.sm.mkhc, Zpz_sc02780.1.g00040.1.am.mkhc, Zpz_sc03879.1.g00020.1.am.mk, Zpz_sc00365.1.g00150.1.am.mk, Zpz_sc00941.1.g00110.1.am.mkhc, Zpz_sc00504.1.g00040.1.am.mk, Zpz_sc03008.1.g00010.1.sm.mk, Zpz_sc01171.1.g00120.1.am.mk, Zpz_sc01381.1.g00210.1.sm.mkhc, Zpz_sc02680.1.g00100.1.am.mkhc,
Zpz_sc00046.1.g00380.1.sm.mkhc, Zpz_sc01251.1.g00100.1.am.mk, Zpz_sc00803.1.g00100.1.sm.mk, Zpz_sc00036.1.g01140.1.sm.mkhc, Zpz_sc00249.1.g00030.1.am.mk, Zpz_sc00234.1.g00350.1.sm.mk, Zpz_sc00811.1.g00170.1.am.mk, Zpz_sc03669.1.g00020.1.sm.mk, Zpz_sc00141.1.g00050.1.am.mk, Zpz_sc00648.1.g00090.1.am.mk, Zpz_sc01192.1.g00180.1.am.mk, Zpz_sc01556.1.g00180.1.am.mk, Zpz_sc05219.1.g00020.1.am.mk, Zpz_sc00966.1.g00060.1.sm.mkhc, Zpz_sc02035.1.g00020.1.am.mk, Zpz_sc00544.1.g00130.1.sm.mk, Zpz_sc00217.1.g00220.1.am.mk, Zpz_sc01247.1.g00050.1.am.mk, Zpz_sc04949.1.g00020.1.sm.mk, Zpz_sc02462.1.g00050.1.am.mk, Zpz_sc00310.1.g00110.1.es.mkhc, Zpz_sc01154.1.g00080.1.am.mk, Zpz_sc02213.1.g00030.1.am.mk, Zpz_sc01668.1.g00030.1.sm.mk, Zpz_sc01397.1.g00030.1.am.mk,
Zpz_sc01112.1.g00050.1.sm.mkhc, Zpz_sc01013.1.g00130.1.sm.mkhc, Zpz_sc03214.1.g00070.1.sm.mkhc, Zpz_sc00346.1.g00230.1.am.mk, Zpz_sc01368.1.g00040.1.sm.mk, Zpz_sc04188.1.g00040.1.sm.mkhc, Zpz_sc00535.1.g00280.1.am.mk, Zpz_sc00782.1.g00140.1.sm.mkhc, Zpz_sc01930.1.g00100.1.am.mk, Zpz_sc02851.1.g00110.1.sm.mk, Zpz_sc01386.1.g00050.1.am.mk, Zpz_sc00392.1.g00040.1.am.mk, Zpz_sc01019.1.g00200.1.sm.mk, Zpz_sc01303.1.g00100.1.sm.mk, Zpz_sc00418.1.g00120.1.sm.mk, Zpz_sc00013.1.g00460.1.sm.mkhc, Zpz_sc01256.1.g00030.1.sm.mk, Zpz_sc00013.1.g00020.1.sm.mkhc, Zpz_sc01942.1.g00090.1.am.mk, Zpz_sc04393.1.g00010.1.am.mk, Zpz_sc04832.1.g00010.1.sm.mkhc, Zpz_sc01056.1.g00140.1.am.mk, Zpz_sc00589.1.g00120.1.es.mkhc, Zpz_sc00653.1.g00120.1.sm.mkhc, Zpz_sc00348.1.g00170.1.am.mk,
Zpz_sc00015.1.g01120.1.sm.mk, Zpz_sc00050.1.g00810.1.am.mk, Zpz_sc04681.1.g00010.1.am.mk, Zpz_sc00375.1.g00430.1.sm.mkhc, Zpz_sc00818.1.g00170.1.sm.mkhc, Zpz_sc01506.1.g00050.1.sm.mk, Zpz_sc00050.1.g00430.1.sm.mk, Zpz_sc00143.1.g00570.1.sm.mkhc, Zpz_sc01785.1.g00050.1.am.mk, Zpz_sc00322.1.g00270.1.am.mk, Zpz_sc00174.1.g00360.1.sm.mkhc, Zpz_sc02732.1.g00090.1.am.mk, Zpz_sc04684.1.g00020.1.sm.mkhc, Zpz_sc01394.1.g00210.1.sm.mk, Zpz_sc00677.1.g00150.1.sm.mk, Zpz_sc03766.1.g00020.1.sm.mkhc, Zpz_sc02316.1.g00030.1.sm.mkhc, Zpz_sc00048.1.g00540.1.sm.mkhc, Zpz_sc03024.1.g00090.1.am.mk, Zpz_sc00297.1.g00080.1.am.mk, Zpz_sc01271.1.g00020.1.sm.mk, Zpz_sc00530.1.g00270.1.am.mkhc, Zpz_sc00968.1.g00060.1.am.mk, Zpz_sc00197.1.g00110.1.am.mkhc, Zpz_sc00322.1.g00520.1.sm.mkhc,
Zpz_sc01047.1.g00150.1.am.mk, Zpz_sc00546.1.g00330.1.am.mk, Zpz_sc00200.1.g00030.1.sm.mkhc, Zpz_sc00522.1.g00280.1.sm.mk, Zpz_sc02247.1.g00070.1.am.mk, Zpz_sc00063.1.g00160.1.am.mk, Zpz_sc01707.1.g00230.1.sm.mk, Zpz_sc00866.1.g00100.1.sm.mk, Zpz_sc00841.1.g00240.1.sm.mkhc, Zpz_sc00261.1.g00490.1.sm.mkhc, Zpz_sc01133.1.g00120.1.am.mk, Zpz_sc00226.1.g00260.1.am.mk, Zpz_sc00767.1.g00050.1.sm.mkhc, Zpz_sc01955.1.g00030.1.am.mk, Zpz_sc00346.1.g00240.1.am.mk, Zpz_sc00420.1.g00230.1.sm.mk, Zpz_sc01161.1.g00100.1.sm.mk, Zpz_sc02777.1.g00030.1.am.mk, Zpz_sc00381.1.g00350.1.sm.mkhc, Zpz_sc02016.1.g00200.1.sm.mkhc, Zpz_sc01109.1.g00140.1.am.mkhc, Zpz_sc01243.1.g00040.1.am.mk, Zpz_sc02788.1.g00070.1.am.mk, Zpz_sc00889.1.g00020.1.sm.mkhc, Zpz_sc01536.1.g00050.1.am.mk,
Zpz_sc00082.1.g00100.1.am.mk, Zpz_sc05593.1.g00010.1.am.mk, Zpz_sc01850.1.g00180.1.sm.mk, Zpz_sc00140.1.g00060.1.sm.mk, Zpz_sc00031.1.g00280.1.sm.mk, Zpz_sc03048.1.g00040.1.am.mk, Zpz_sc02927.1.g00050.1.sm.mkhc, Zpz_sc00307.1.g00260.1.sm.mk, Zpz_sc01464.1.g00090.1.sm.mkhc, Zpz_sc02094.1.g00070.1.am.mk, Zpz_sc00495.1.g00020.1.am.mk, Zpz_sc01078.1.g00220.1.am.mk, Zpz_sc00559.1.g00230.1.sm.mk, Zpz_sc02272.1.g00050.1.am.mkhc, Zpz_sc00194.1.g00170.1.sm.mkhc, Zpz_sc01222.1.g00040.1.sm.mkhc, Zpz_sc00598.1.g00160.1.am.mk, Zpz_sc00245.1.g00060.1.sm.mkhc, Zpz_sc00150.1.g00520.1.sm.mk, Zpz_sc01578.1.g00050.1.sm.mk, Zpz_sc00052.1.g00180.1.am.mkhc, Zpz_sc00259.1.g00480.1.sm.mkhc, Zpz_sc03001.1.g00040.1.sm.mk, Zpz_sc00375.1.g00200.1.am.mk, Zpz_sc00096.1.g00190.1.sm.mk,
Zpz_sc00171.1.g00160.1.sm.mk, Zpz_sc00270.1.g00080.1.am.mk, Zpz_sc00263.1.g00340.1.sm.mkhc, Zpz_sc00108.1.g00160.1.am.mk, Zpz_sc00063.1.g00340.1.sm.mk, Zpz_sc00055.1.g00260.1.sm.mkhc, Zpz_sc02348.1.g00010.1.am.mk, Zpz_sc00014.1.g00280.1.am.mk, Zpz_sc00115.1.g00490.1.sm.mk, Zpz_sc00235.1.g00520.1.am.mk, Zpz_sc03434.1.g00050.1.am.mk, Zpz_sc06259.1.g00010.1.am.mk, Zpz_sc00368.1.g00190.1.sm.mk, Zpz_sc00429.1.g00130.1.am.mk, Zpz_sc00572.1.g00080.1.am.mk, Zpz_sc00527.1.g00170.1.sm.mkhc, Zpz_sc01309.1.g00080.1.sm.mkhc, Zpz_sc00306.1.g00390.1.sm.mkhc, Zpz_sc02067.1.g00010.1.am.mk, Zpz_sc01845.1.g00050.1.am.mk, Zpz_sc00074.1.g00200.1.am.mk, Zpz_sc02077.1.g00090.1.am.mk, Zpz_sc02067.1.g00050.1.sm.mk, Zpz_sc01844.1.g00080.1.sm.mkhc, Zpz_sc01196.1.g00150.1.sm.mk,
Zpz_sc02092.1.g00030.1.am.mkhc, Zpz_sc00034.1.g00180.1.sm.mk, Zpz_sc01615.1.g00030.1.sm.mk, Zpz_sc00096.1.g00570.1.am.mk, Zpz_sc02550.1.g00030.1.am.mk, Zpz_sc03968.1.g00060.1.sm.mk, Zpz_sc01658.1.g00190.1.sm.mkhc, Zpz_sc00096.1.g00070.1.am.mk, Zpz_sc08579.1.g00020.1.sm.mk, Zpz_sc01827.1.g00140.1.am.mk, Zpz_sc01081.1.g00010.1.es.mkhc, Zpz_sc00119.1.g00430.1.sm.mkhc, Zpz_sc00797.1.g00170.1.sm.mkhc, Zpz_sc00024.1.g00560.1.sm.mkhc, Zpz_sc03061.1.g00040.1.am.mkhc, Zpz_sc00090.1.g00470.1.sm.mkhc, Zpz_sc00382.1.g00190.1.am.mk, Zpz_sc04084.1.g00050.1.am.mkhc, Zpz_sc00398.1.g00230.1.sm.mk, Zpz_sc00022.1.g00140.1.sm.mkhc, Zpz_sc03378.1.g00060.1.sm.mk, Zpz_sc02238.1.g00040.1.sm.mkhc, Zpz_sc00568.1.g00050.1.am.mk, Zpz_sc00158.1.g00220.1.sm.mkhc, Zpz_sc00506.1.g00150.1.sm.mkhc,
Zpz_sc00167.1.g00150.1.am.mk, Zpz_sc02091.1.g00010.1.sm.mkhc, Zpz_sc00544.1.g00210.1.am.mk, Zpz_sc03152.1.g00040.1.sm.mkhc, Zpz_sc02869.1.g00060.1.am.mk, Zpz_sc02882.1.g00030.1.sm.mk, Zpz_sc01773.1.g00010.1.sm.mkhc, Zpz_sc00716.1.g00100.1.am.mk, Zpz_sc00551.1.g00200.1.am.mk, Zpz_sc00022.1.g00590.1.sm.mkhc, Zpz_sc00614.1.g00300.1.sm.mk, Zpz_sc00372.1.g00050.1.am.mk, Zpz_sc05234.1.g00030.1.am.mk, Zpz_sc00164.1.g00570.1.am.mk, Zpz_sc00364.1.g00040.1.sm.mk, Zpz_sc00083.1.g00450.1.am.mk, Zpz_sc00258.1.g00340.1.am.mk, Zpz_sc00034.1.g00580.1.sm.mkhc, Zpz_sc00337.1.g00320.1.sm.mk, Zpz_sc03203.1.g00110.1.am.mk, Zpz_sc01411.1.g00050.1.sm.mk, Zpz_sc04358.1.g00030.1.am.mk, Zpz_sc00366.1.g00040.1.am.mkhc, Zpz_sc00132.1.g00220.1.am.mkhc, Zpz_sc00659.1.g00030.1.sm.mkhc,
Zpz_sc00999.1.g00200.1.sm.mkhc, Zpz_sc00480.1.g00130.1.am.mk, Zpz_sc01115.1.g00190.1.sm.mkhc, Zpz_sc03727.1.g00060.1.sm.mk, Zpz_sc00370.1.g00260.1.am.mk, Zpz_sc02410.1.g00120.1.am.mk, Zpz_sc00610.1.g00180.1.sm.mk, Zpz_sc00495.1.g00400.1.sm.mkhc, Zpz_sc01367.1.g00010.1.am.mk, Zpz_sc01796.1.g00100.1.sm.mkhc, Zpz_sc01759.1.g00020.1.sm.mkhc, Zpz_sc02379.1.g00070.1.am.mk, Zpz_sc02082.1.g00030.1.sm.mkhc, Zpz_sc00610.1.g00210.1.sm.mk, Zpz_sc00659.1.g00040.1.am.mk, Zpz_sc00015.1.g00110.1.sm.mkhc, Zpz_sc03871.1.g00030.1.am.mk, Zpz_sc02025.1.g00080.1.sm.mkhc, Zpz_sc02891.1.g00030.1.sm.mkhc, Zpz_sc02301.1.g00070.1.sm.mk, Zpz_sc03202.1.g00050.1.sm.mk, Zpz_sc01488.1.g00090.1.sm.mkhc, Zpz_sc00149.1.g00350.1.am.mk, Zpz_sc02446.1.g00170.1.am.mk, Zpz_sc00794.1.g00050.1.am.mk,
Zpz_sc03284.1.g00050.1.sm.mk, Zpz_sc02904.1.g00060.1.es.mkhc, Zpz_sc00046.1.g00770.1.sm.mkhc, Zpz_sc03711.1.g00050.1.am.mk, Zpz_sc00027.1.g00580.1.sm.mk, Zpz_sc01022.1.g00170.1.sm.mkhc, Zpz_sc01376.1.g00070.1.am.mk, Zpz_sc02724.1.g00060.1.sm.mkhc, Zpz_sc01996.1.g00040.1.sm.mkhc, Zpz_sc03188.1.g00050.1.am.mk, Zpz_sc00619.1.g00060.1.am.mk, Zpz_sc01192.1.g00200.1.sm.mkhc, Zpz_sc04868.1.g00020.1.am.mk, Zpz_sc02656.1.g00090.1.am.mk, Zpz_sc00167.1.g00160.1.sm.mk, Zpz_sc00350.1.g00120.1.sm.mk, Zpz_sc05278.1.g00040.1.sm.mk, Zpz_sc05178.1.g00020.1.sm.mkhc, Zpz_sc00093.1.g00090.1.am.mk, Zpz_sc00028.1.g00050.1.sm.mk, Zpz_sc02686.1.g00040.1.sm.mk, Zpz_sc00586.1.g00070.1.sm.mkhc, Zpz_sc02996.1.g00140.1.am.mk, Zpz_sc01269.1.g00190.1.es.mkhc, Zpz_sc00013.1.g00540.1.sm.mkhc,
Zpz_sc04189.1.g00050.1.sm.mkhc, Zpz_sc00225.1.g00160.1.sm.mk, Zpz_sc03791.1.g00030.1.am.mk, Zpz_sc01146.1.g00270.1.sm.mk, Zpz_sc00036.1.g00110.1.am.mk, Zpz_sc01126.1.g00070.1.sm.mkhc, Zpz_sc04689.1.g00020.1.am.mk, Zpz_sc00056.1.g00180.1.am.mk, Zpz_sc00007.1.g01740.1.am.mk, Zpz_sc00797.1.g00180.1.am.mk, Zpz_sc00063.1.g00280.1.sm.mkhc, Zpz_sc00559.1.g00280.1.am.mk, Zpz_sc01220.1.g00210.1.sm.mk, Zpz_sc02874.1.g00060.1.sm.mkhc, Zpz_sc00361.1.g00240.1.sm.mkhc, Zpz_sc02583.1.g00050.1.sm.mk, Zpz_sc01996.1.g00160.1.sm.mkhc, Zpz_sc04300.1.g00030.1.am.mk, Zpz_sc03259.1.g00080.1.sm.mkhc, Zpz_sc00421.1.g00240.1.am.mk, Zpz_sc00044.1.g00210.1.sm.mkhc, Zpz_sc00794.1.g00080.1.sm.mk, Zpz_sc00103.1.g00600.1.sm.mk, Zpz_sc02259.1.g00120.1.am.mk, Zpz_sc00654.1.g00100.1.sm.mkhc,
Zpz_sc00109.1.g00350.1.sm.mkhc, Zpz_sc00940.1.g00090.1.sm.mkhc, Zpz_sc03668.1.g00010.1.am.mk, Zpz_sc06072.1.g00020.1.am.mk, Zpz_sc00897.1.g00170.1.sm.mkhc, Zpz_sc00797.1.g00240.1.am.mk, Zpz_sc00535.1.g00340.1.am.mk, Zpz_sc00470.1.g00010.1.am.mk, Zpz_sc03883.1.g00050.1.sm.mk, Zpz_sc04567.1.g00030.1.am.mk, Zpz_sc01176.1.g00230.1.am.mk, Zpz_sc00446.1.g00170.1.am.mk, Zpz_sc06012.1.g00010.1.am.mk, Zpz_sc00354.1.g00150.1.sm.mk, Zpz_sc01146.1.g00080.1.am.mk, Zpz_sc00286.1.g00160.1.am.mk, Zpz_sc01852.1.g00080.1.sm.mkhc, Zpz_sc00105.1.g00060.1.sm.mk, Zpz_sc00086.1.g00170.1.sm.mk, Zpz_sc00064.1.g00100.1.am.mkhc, Zpz_sc00669.1.g00050.1.es.mkhc, Zpz_sc00615.1.g00190.1.sm.mkhc, Zpz_sc00264.1.g00370.1.sm.mkhc, Zpz_sc00107.1.g00150.1.am.mk, Zpz_sc00027.1.g00340.1.sm.mkhc,
Zpz_sc05195.1.g00040.1.am.mk, Zpz_sc04121.1.g00020.1.sm.mk, Zpz_sc02657.1.g00020.1.sm.mk, Zpz_sc00699.1.g00220.1.sm.mkhc, Zpz_sc01276.1.g00040.1.sm.mkhc, Zpz_sc00675.1.g00220.1.es.mkhc, Zpz_sc00180.1.g00380.1.sm.mkhc, Zpz_sc00142.1.g00370.1.sm.mk, Zpz_sc00982.1.g00070.1.sm.mk, Zpz_sc01825.1.g00030.1.am.mk, Zpz_sc00206.1.g00060.1.am.mk, Zpz_sc00475.1.g00170.1.sm.mk, Zpz_sc00998.1.g00220.1.sm.mk, Zpz_sc00095.1.g00130.1.sm.mkhc, Zpz_sc02430.1.g00110.1.am.mk, Zpz_sc00002.1.g01630.1.sm.mk, Zpz_sc00621.1.g00120.1.am.mk, Zpz_sc00029.1.g00540.1.am.mk, Zpz_sc00474.1.g00060.1.am.mk, Zpz_sc06687.1.g00010.1.am.mk, Zpz_sc00030.1.g00940.1.sm.mkhc, Zpz_sc01067.1.g00220.1.sm.mkhc, Zpz_sc00168.1.g00370.1.am.mk, Zpz_sc04353.1.g00030.1.am.mk, Zpz_sc00604.1.g00150.1.sm.mkhc,
Zpz_sc01309.1.g00100.1.am.mk, Zpz_sc00064.1.g00080.1.sm.mk, Zpz_sc00477.1.g00130.1.sm.mk, Zpz_sc01309.1.g00090.1.sm.mkhc, Zpz_sc02477.1.g00100.1.am.mk, Zpz_sc00941.1.g00100.1.sm.mkhc, Zpz_sc00077.1.g00730.1.am.mkhc, Zpz_sc00584.1.g00320.1.am.mk, Zpz_sc00448.1.g00170.1.am.mkhc, Zpz_sc00367.1.g00090.1.sm.mkhc, Zpz_sc00395.1.g00440.1.sm.mkhc, Zpz_sc00001.1.g00570.1.sm.mk, Zpz_sc00197.1.g00130.1.sm.mkhc, Zpz_sc00385.1.g00380.1.am.mk, Zpz_sc01336.1.g00140.1.am.mkhc, Zpz_sc06106.1.g00020.1.am.mk, Zpz_sc00039.1.g00250.1.am.mk, Zpz_sc02712.1.g00080.1.sm.mkhc, Zpz_sc02967.1.g00070.1.am.mk, Zpz_sc04501.1.g00010.1.sm.mkhc, Zpz_sc00797.1.g00070.1.es.mkhc, Zpz_sc00113.1.g00080.1.sm.mkhc, Zpz_sc00253.1.g00230.1.am.mk, Zpz_sc02011.1.g00010.1.am.mk, Zpz_sc03077.1.g00040.1.sm.mk,
Zpz_sc01836.1.g00020.1.sm.mkhc, Zpz_sc00819.1.g00100.1.es.mkhc, Zpz_sc01733.1.g00110.1.sm.mk, Zpz_sc00163.1.g00150.1.sm.mk, Zpz_sc00001.1.g02370.1.am.mk, Zpz_sc00491.1.g00370.1.sm.mk, Zpz_sc01650.1.g00110.1.sm.mk, Zpz_sc02866.1.g00020.1.am.mk, Zpz_sc01440.1.g00160.1.sm.mkhc, Zpz_sc01649.1.g00080.1.am.mk, Zpz_sc00020.1.g00780.1.sm.mkhc, Zpz_sc01682.1.g00060.1.sm.mk, Zpz_sc01581.1.g00210.1.sm.mk, Zpz_sc00095.1.g00040.1.sm.mkhc, Zpz_sc00506.1.g00180.1.sm.mk, Zpz_sc00729.1.g00010.1.sm.mk, Zpz_sc00242.1.g00240.1.am.mkhc, Zpz_sc00699.1.g00040.1.am.mk, Zpz_sc00918.1.g00110.1.sm.mkhc, Zpz_sc01547.1.g00100.1.sm.mk, Zpz_sc00086.1.g00030.1.sm.mkhc, Zpz_sc00046.1.g01010.1.sm.mkhc, Zpz_sc01972.1.g00090.1.am.mk, Zpz_sc01210.1.g00170.1.sm.mk, Zpz_sc00579.1.g00150.1.sm.mkhc,
Zpz_sc01492.1.g00070.1.am.mk, Zpz_sc00478.1.g00030.1.am.mk, Zpz_sc01437.1.g00190.1.am.mk, Zpz_sc02940.1.g00010.1.am.mk, Zpz_sc00157.1.g00550.1.am.mk, Zpz_sc00196.1.g00110.1.am.mk, Zpz_sc00001.1.g02810.1.sm.mk, Zpz_sc00314.1.g00150.1.am.mk, Zpz_sc01020.1.g00010.1.sm.mkhc, Zpz_sc01524.1.g00060.1.sm.mkhc, Zpz_sc01034.1.g00110.1.sm.mkhc, Zpz_sc01539.1.g00160.1.sm.mkhc, Zpz_sc02227.1.g00020.1.sm.mkhc, Zpz_sc01902.1.g00050.1.sm.mkhc, Zpz_sc04621.1.g00040.1.am.mk, Zpz_sc00014.1.g00460.1.am.mkhc, Zpz_sc01027.1.g00140.1.sm.mk, Zpz_sc00023.1.g00420.1.am.mk, Zpz_sc00858.1.g00020.1.sm.mkhc, Zpz_sc00055.1.g00330.1.sm.mkhc, Zpz_sc00168.1.g00390.1.sm.mkhc, Zpz_sc01385.1.g00020.1.am.mkhc, Zpz_sc00572.1.g00090.1.am.mk, Zpz_sc00055.1.g00300.1.am.mk, Zpz_sc00234.1.g00450.1.sm.mk,
Zpz_sc05302.1.g00010.1.sm.mk, Zpz_sc01817.1.g00060.1.am.mk, Zpz_sc00026.1.g01050.1.sm.mkhc, Zpz_sc00877.1.g00060.1.sm.mkhc, Zpz_sc00160.1.g00470.1.sm.mkhc, Zpz_sc02044.1.g00110.1.sm.mk, Zpz_sc03258.1.g00060.1.sm.mkhc, Zpz_sc01184.1.g00030.1.am.mk, Zpz_sc00050.1.g00630.1.am.mk, Zpz_sc03125.1.g00010.1.sm.mkhc, Zpz_sc00155.1.g00280.1.sm.mkhc, Zpz_sc03112.1.g00060.1.sm.mkhc, Zpz_sc01161.1.g00090.1.am.mkhc, Zpz_sc04194.1.g00010.1.am.mk, Zpz_sc01721.1.g00120.1.am.mk, Zpz_sc02416.1.g00130.1.sm.mk, Zpz_sc00218.1.g00090.1.am.mk, Zpz_sc01019.1.g00140.1.sm.mk, Zpz_sc02499.1.g00080.1.am.mk, Zpz_sc04016.1.g00040.1.sm.mk, Zpz_sc01652.1.g00050.1.am.mk, Zpz_sc04933.1.g00010.1.sm.mk, Zpz_sc00712.1.g00170.1.sm.mkhc, Zpz_sc01846.1.g00060.1.sm.mkhc, Zpz_sc02440.1.g00010.1.sm.mk,
Zpz_sc00003.1.g01690.1.sm.mk, Zpz_sc00589.1.g00140.1.am.mk, Zpz_sc03229.1.g00080.1.am.mkhc, Zpz_sc00763.1.g00070.1.sm.mkhc, Zpz_sc02050.1.g00120.1.am.mk, Zpz_sc00286.1.g00130.1.am.mk, Zpz_sc01159.1.g00130.1.sm.mkhc, Zpz_sc00026.1.g00550.1.sm.mk, Zpz_sc00309.1.g00260.1.sm.mkhc, Zpz_sc01586.1.g00030.1.am.mk, Zpz_sc01070.1.g00140.1.sm.mk, Zpz_sc00708.1.g00120.1.am.mk, Zpz_sc01269.1.g00060.1.am.mkhc, Zpz_sc01477.1.g00030.1.am.mk, Zpz_sc01479.1.g00040.1.sm.mkhc, Zpz_sc01028.1.g00150.1.am.mk, Zpz_sc01078.1.g00130.1.sm.mk, Zpz_sc00892.1.g00070.1.am.mk, Zpz_sc00275.1.g00350.1.sm.mkhc, Zpz_sc01360.1.g00090.1.am.mkhc, Zpz_sc03486.1.g00050.1.sm.mkhc, Zpz_sc01576.1.g00170.1.am.mk, Zpz_sc03391.1.g00080.1.am.mk, Zpz_sc00286.1.g00310.1.sm.mkhc, Zpz_sc02393.1.g00120.1.am.mk,
Zpz_sc01042.1.g00300.1.sm.mk, Zpz_sc03223.1.g00060.1.am.mk, Zpz_sc00012.1.g00820.1.am.mk, Zpz_sc01642.1.g00010.1.am.mk, Zpz_sc01894.1.g00120.1.am.mk, Zpz_sc00970.1.g00060.1.am.mk, Zpz_sc01631.1.g00030.1.am.mk, Zpz_sc00189.1.g00040.1.sm.mkhc, Zpz_sc00362.1.g00180.1.am.mk, Zpz_sc00019.1.g00580.1.sm.mkhc, Zpz_sc01051.1.g00040.1.sm.mk, Zpz_sc00186.1.g00230.1.sm.mkhc, Zpz_sc00557.1.g00310.1.sm.mkhc, Zpz_sc02125.1.g00170.1.am.mk, Zpz_sc00117.1.g00100.1.sm.mkhc, Zpz_sc03526.1.g00040.1.am.mk, Zpz_sc01902.1.g00070.1.sm.mk, Zpz_sc00253.1.g00270.1.sm.mkhc, Zpz_sc03633.1.g00070.1.am.mk, Zpz_sc12182.1.g00010.1.am.mk, Zpz_sc00633.1.g00380.1.sm.mkhc, Zpz_sc00527.1.g00160.1.sm.mk, Zpz_sc00104.1.g00020.1.sm.mkhc, Zpz_sc00790.1.g00130.1.am.mk, Zpz_sc00717.1.g00200.1.sm.mkhc,
Zpz_sc00327.1.g00010.1.am.mk, Zpz_sc00374.1.g00110.1.am.mk, Zpz_sc00110.1.g00100.1.sm.mkhc, Zpz_sc06206.1.g00020.1.am.mk, Zpz_sc00429.1.g00270.1.sm.mkhc, Zpz_sc00811.1.g00350.1.sm.mkhc, Zpz_sc01236.1.g00110.1.sm.mkhc, Zpz_sc01127.1.g00030.1.am.mk, Zpz_sc00883.1.g00250.1.sm.mkhc, Zpz_sc00115.1.g00030.1.sm.mkhc, Zpz_sc00979.1.g00090.1.sm.mk, Zpz_sc02009.1.g00050.1.sm.mk, Zpz_sc01612.1.g00160.1.sm.mk, Zpz_sc01092.1.g00180.1.am.mk, Zpz_sc02357.1.g00070.1.sm.mk, Zpz_sc03879.1.g00030.1.am.mk, Zpz_sc05850.1.g00010.1.am.mk, Zpz_sc00104.1.g00070.1.am.mk, Zpz_sc00089.1.g00220.1.sm.mk, Zpz_sc00291.1.g00280.1.sm.mk, Zpz_sc00113.1.g00160.1.am.mk, Zpz_sc00418.1.g00300.1.sm.mkhc, Zpz_sc01314.1.g00210.1.am.mkhc, Zpz_sc00031.1.g00450.1.sm.mkhc, Zpz_sc00368.1.g00360.1.am.mk,
Zpz_sc00120.1.g00230.1.sm.mkhc, Zpz_sc00020.1.g00860.1.am.mk, Zpz_sc00276.1.g00210.1.am.mk, Zpz_sc00444.1.g00090.1.am.mk, Zpz_sc00628.1.g00370.1.sm.mkhc, Zpz_sc02997.1.g00040.1.sm.mkhc, Zpz_sc00655.1.g00090.1.am.mk, Zpz_sc00027.1.g00960.1.am.mk, Zpz_sc00890.1.g00110.1.sm.mk, Zpz_sc00186.1.g00180.1.am.mk, Zpz_sc00386.1.g00150.1.am.mk, Zpz_sc02561.1.g00040.1.sm.mkhc, Zpz_sc01164.1.g00140.1.am.mk, Zpz_sc00028.1.g00100.1.am.mk, Zpz_sc02389.1.g00090.1.sm.mkhc, Zpz_sc00435.1.g00390.1.sm.mkhc, Zpz_sc00029.1.g00550.1.sm.mk, Zpz_sc00461.1.g00030.1.sm.mk, Zpz_sc01119.1.g00040.1.sm.mkhc, Zpz_sc01982.1.g00060.1.am.mk, Zpz_sc03338.1.g00010.1.am.mk, Zpz_sc00661.1.g00140.1.am.mk, Zpz_sc01131.1.g00130.1.am.mk, Zpz_sc00167.1.g00060.1.am.mk, Zpz_sc02230.1.g00010.1.sm.mkhc,
Zpz_sc00077.1.g00210.1.am.mk, Zpz_sc04550.1.g00010.1.sm.mkhc, Zpz_sc00314.1.g00270.1.sm.mkhc, Zpz_sc02988.1.g00050.1.am.mk, Zpz_sc03231.1.g00050.1.sm.mk, Zpz_sc00120.1.g00840.1.sm.mk, Zpz_sc04355.1.g00050.1.sm.mk, Zpz_sc00986.1.g00140.1.sm.mk, Zpz_sc00411.1.g00020.1.sm.mkhc, Zpz_sc00714.1.g00140.1.sm.mkhc, Zpz_sc00461.1.g00320.1.sm.mkhc, Zpz_sc00617.1.g00030.1.am.mk, Zpz_sc00003.1.g01030.1.sm.mkhc, Zpz_sc00002.1.g01770.1.am.mkhc, Zpz_sc01156.1.g00020.1.sm.mkhc, Zpz_sc00721.1.g00300.1.sm.mk, Zpz_sc01071.1.g00070.1.am.mk, Zpz_sc01278.1.g00030.1.sm.mkhc, Zpz_sc01625.1.g00110.1.sm.mkhc, Zpz_sc05990.1.g00010.1.am.mk, Zpz_sc01447.1.g00020.1.am.mk, Zpz_sc00974.1.g00050.1.am.mk, Zpz_sc09337.1.g00010.1.am.mk, Zpz_sc00856.1.g00230.1.am.mk, Zpz_sc00495.1.g00100.1.am.mk,
Zpz_sc00486.1.g00240.1.am.mk, Zpz_sc02181.1.g00140.1.sm.mkhc, Zpz_sc00139.1.g00290.1.sm.mk, Zpz_sc00716.1.g00050.1.sm.mkhc, Zpz_sc02010.1.g00040.1.am.mk, Zpz_sc02054.1.g00060.1.am.mk, Zpz_sc00172.1.g00010.1.sm.mkhc, Zpz_sc00576.1.g00240.1.sm.mkhc, Zpz_sc00560.1.g00200.1.am.mk, Zpz_sc01277.1.g00060.1.sm.mkhc, Zpz_sc00610.1.g00170.1.am.mk, Zpz_sc04267.1.g00060.1.am.mk, Zpz_sc02195.1.g00030.1.am.mk, Zpz_sc00489.1.g00030.1.am.mk, Zpz_sc02113.1.g00010.1.sm.mk, Zpz_sc02524.1.g00080.1.am.mk, Zpz_sc00998.1.g00100.1.sm.mk, Zpz_sc05745.1.g00020.1.am.mk, Zpz_sc00278.1.g00060.1.am.mkhc, Zpz_sc00301.1.g00140.1.sm.mkhc, Zpz_sc00015.1.g00970.1.am.mk, Zpz_sc06082.1.g00020.1.am.mk, Zpz_sc01218.1.g00310.1.sm.mk, Zpz_sc01120.1.g00050.1.sm.mkhc, Zpz_sc00054.1.g00030.1.am.mk,
Zpz_sc00176.1.g00020.1.am.mk, Zpz_sc04220.1.g00020.1.sm.mkhc, Zpz_sc00161.1.g00430.1.sm.mkhc, Zpz_sc00362.1.g00240.1.sm.mkhc, Zpz_sc03810.1.g00050.1.sm.mk, Zpz_sc00210.1.g00500.1.am.mk, Zpz_sc01270.1.g00110.1.am.mk, Zpz_sc02964.1.g00080.1.sm.mk, Zpz_sc04190.1.g00010.1.am.mk, Zpz_sc05077.1.g00030.1.sm.mk, Zpz_sc01296.1.g00090.1.sm.mk, Zpz_sc05753.1.g00010.1.am.mk, Zpz_sc00665.1.g00320.1.am.mk, Zpz_sc01572.1.g00150.1.am.mk, Zpz_sc03780.1.g00040.1.sm.mk, Zpz_sc01761.1.g00070.1.sm.mk, Zpz_sc04312.1.g00010.1.am.mk, Zpz_sc00683.1.g00100.1.am.mk, Zpz_sc01226.1.g00120.1.am.mk, Zpz_sc00017.1.g00040.1.am.mk, Zpz_sc00097.1.g00010.1.sm.mk, Zpz_sc00092.1.g00230.1.am.mk, Zpz_sc01722.1.g00030.1.sm.mkhc, Zpz_sc04192.1.g00020.1.am.mk, Zpz_sc00172.1.g00400.1.am.mk,
Zpz_sc00124.1.g00290.1.sm.mkhc, Zpz_sc00124.1.g00130.1.am.mk, Zpz_sc02478.1.g00040.1.sm.mkhc, Zpz_sc00084.1.g00370.1.es.mkhc, Zpz_sc01135.1.g00010.1.sm.mkhc, Zpz_sc00006.1.g00590.1.am.mk, Zpz_sc01357.1.g00110.1.am.mk, Zpz_sc02842.1.g00010.1.sm.mkhc, Zpz_sc00090.1.g00210.1.am.mk, Zpz_sc00671.1.g00260.1.sm.mk, Zpz_sc02869.1.g00020.1.am.mk, Zpz_sc01928.1.g00060.1.sm.mk, Zpz_sc01130.1.g00150.1.sm.mk, Zpz_sc00130.1.g00360.1.sm.mkhc, Zpz_sc00466.1.g00020.1.sm.mkhc, Zpz_sc01539.1.g00180.1.sm.mkhc, Zpz_sc00040.1.g00260.1.am.mk, Zpz_sc01427.1.g00030.1.sm.mkhc, Zpz_sc05749.1.g00010.1.am.mk, Zpz_sc00120.1.g00350.1.sm.mk, Zpz_sc02468.1.g00020.1.sm.mkhc, Zpz_sc00055.1.g00560.1.sm.mkhc, Zpz_sc00104.1.g00230.1.sm.mkhc, Zpz_sc01680.1.g00060.1.am.mk, Zpz_sc01582.1.g00070.1.sm.mk,
Zpz_sc03844.1.g00040.1.am.mk, Zpz_sc01623.1.g00050.1.sm.mkhc, Zpz_sc02722.1.g00110.1.sm.mkhc, Zpz_sc03242.1.g00030.1.am.mk, Zpz_sc00081.1.g00130.1.sm.mk, Zpz_sc02106.1.g00130.1.am.mk, Zpz_sc00460.1.g00090.1.am.mk, Zpz_sc00002.1.g01790.1.am.mk, Zpz_sc00086.1.g00300.1.sm.mk, Zpz_sc00553.1.g00120.1.am.mk, Zpz_sc02646.1.g00080.1.sm.mk, Zpz_sc00360.1.g00090.1.am.mkhc, Zpz_sc00998.1.g00230.1.am.mk, Zpz_sc02333.1.g00090.1.am.mkhc, Zpz_sc00726.1.g00090.1.am.mk, Zpz_sc00169.1.g00110.1.sm.mkhc, Zpz_sc00003.1.g00790.1.am.mk, Zpz_sc01705.1.g00080.1.sm.mk, Zpz_sc02212.1.g00030.1.sm.mkhc, Zpz_sc00028.1.g00070.1.am.mk, Zpz_sc00050.1.g00130.1.am.mk, Zpz_sc01759.1.g00030.1.sm.mkhc, Zpz_sc01190.1.g00210.1.am.mk, Zpz_sc01485.1.g00170.1.am.mk, Zpz_sc01245.1.g00050.1.sm.mk,
Zpz_sc00032.1.g00700.1.am.mkhc, Zpz_sc00210.1.g00480.1.es.mkhc, Zpz_sc00579.1.g00160.1.sm.mkhc, Zpz_sc04755.1.g00030.1.sm.mk, Zpz_sc01736.1.g00150.1.sm.mkhc, Zpz_sc00279.1.g00360.1.am.mk, Zpz_sc00576.1.g00260.1.am.mk, Zpz_sc00145.1.g00410.1.am.mk, Zpz_sc00739.1.g00020.1.am.mk, Zpz_sc05214.1.g00010.1.am.mk, Zpz_sc00765.1.g00030.1.sm.mkhc, Zpz_sc00584.1.g00100.1.sm.mk, Zpz_sc00099.1.g00020.1.am.mk, Zpz_sc02720.1.g00020.1.sm.mkhc, Zpz_sc00447.1.g00010.1.sm.mk, Zpz_sc03427.1.g00030.1.am.mk, Zpz_sc00695.1.g00210.1.am.mkhc, Zpz_sc00954.1.g00160.1.sm.mk, Zpz_sc00167.1.g00200.1.sm.mkhc, Zpz_sc05007.1.g00010.1.am.mk, Zpz_sc00560.1.g00230.1.am.mk, Zpz_sc00539.1.g00020.1.am.mk, Zpz_sc00429.1.g00120.1.am.mk, Zpz_sc00065.1.g00320.1.am.mk, Zpz_sc00357.1.g00230.1.sm.mk,
Zpz_sc01251.1.g00190.1.sm.mk, Zpz_sc00244.1.g00390.1.am.mkhc, Zpz_sc00282.1.g00340.1.sm.mkhc, Zpz_sc01720.1.g00160.1.am.mk, Zpz_sc01834.1.g00090.1.am.mk, Zpz_sc03372.1.g00070.1.sm.mkhc, Zpz_sc00534.1.g00080.1.am.mk, Zpz_sc00104.1.g00180.1.sm.mkhc, Zpz_sc00328.1.g00180.1.am.mk, Zpz_sc00553.1.g00260.1.am.mkhc, Zpz_sc01018.1.g00020.1.am.mkhc, Zpz_sc01131.1.g00120.1.am.mk, Zpz_sc01086.1.g00100.1.sm.mkhc, Zpz_sc01128.1.g00190.1.sm.mkhc, Zpz_sc00592.1.g00260.1.sm.mk, Zpz_sc03884.1.g00040.1.sm.mk, Zpz_sc02102.1.g00070.1.sm.mkhc, Zpz_sc00353.1.g00080.1.am.mk, Zpz_sc00887.1.g00210.1.am.mk, Zpz_sc01103.1.g00200.1.sm.mkhc, Zpz_sc02807.1.g00050.1.am.mk, Zpz_sc00923.1.g00300.1.sm.mk, Zpz_sc01056.1.g00100.1.am.mk, Zpz_sc07076.1.g00010.1.sm.mk, Zpz_sc00113.1.g00580.1.sm.mk,
Zpz_sc02080.1.g00080.1.sm.mk, Zpz_sc00109.1.g00440.1.sm.mk, Zpz_sc00483.1.g00160.1.sm.mk, Zpz_sc02717.1.g00010.1.am.mk, Zpz_sc00448.1.g00030.1.am.mkhc, Zpz_sc00895.1.g00010.1.am.mk, Zpz_sc01392.1.g00010.1.am.mk, Zpz_sc00183.1.g00010.1.am.mk, Zpz_sc00216.1.g00070.1.am.mkhc, Zpz_sc01019.1.g00230.1.am.mk, Zpz_sc00312.1.g00100.1.am.mk, Zpz_sc00065.1.g00100.1.sm.mk, Zpz_sc01237.1.g00080.1.am.mk, Zpz_sc00181.1.g00260.1.sm.mk, Zpz_sc02676.1.g00100.1.sm.mk, Zpz_sc00466.1.g00320.1.sm.mk, Zpz_sc01631.1.g00070.1.am.mk, Zpz_sc03041.1.g00030.1.am.mk, Zpz_sc00946.1.g00200.1.sm.mk, Zpz_sc00105.1.g00320.1.am.mk, Zpz_sc03680.1.g00040.1.am.mk, Zpz_sc01216.1.g00110.1.am.mk, Zpz_sc00084.1.g00400.1.am.mk, Zpz_sc00188.1.g00260.1.am.mk, Zpz_sc00165.1.g00420.1.sm.mkhc,
Zpz_sc00360.1.g00350.1.sm.mkhc, Zpz_sc02262.1.g00090.1.sm.mk, Zpz_sc01567.1.g00010.1.am.mk, Zpz_sc00534.1.g00100.1.am.mk, Zpz_sc03077.1.g00050.1.am.mk, Zpz_sc01047.1.g00160.1.sm.mkhc, Zpz_sc03259.1.g00040.1.am.mk, Zpz_sc00563.1.g00140.1.sm.mkhc, Zpz_sc03066.1.g00030.1.am.mkhc, Zpz_sc00115.1.g00620.1.sm.mkhc, Zpz_sc01496.1.g00080.1.sm.mkhc, Zpz_sc00011.1.g00540.1.am.mk, Zpz_sc02799.1.g00030.1.sm.mkhc, Zpz_sc02133.1.g00010.1.am.mk, Zpz_sc02310.1.g00020.1.sm.mkhc, Zpz_sc00322.1.g00240.1.sm.mkhc, Zpz_sc00121.1.g00520.1.sm.mk, Zpz_sc02073.1.g00060.1.sm.mkhc, Zpz_sc00155.1.g00330.1.am.mkhc, Zpz_sc01133.1.g00100.1.am.mk, Zpz_sc01966.1.g00040.1.am.mk, Zpz_sc02686.1.g00050.1.sm.mkhc, Zpz_sc00703.1.g00170.1.sm.mk, Zpz_sc01870.1.g00100.1.am.mk, Zpz_sc01651.1.g00020.1.sm.mk,
Zpz_sc00299.1.g00110.1.sm.mk, Zpz_sc00435.1.g00180.1.am.mk, Zpz_sc00846.1.g00140.1.sm.mkhc, Zpz_sc00851.1.g00280.1.sm.mkhc, Zpz_sc00169.1.g00060.1.sm.mk, Zpz_sc01394.1.g00080.1.am.mk, Zpz_sc00628.1.g00350.1.am.mk, Zpz_sc03407.1.g00060.1.sm.mk, Zpz_sc00002.1.g01730.1.am.mk, Zpz_sc00017.1.g00100.1.sm.mk, Zpz_sc00184.1.g00180.1.am.mk, Zpz_sc00077.1.g00610.1.sm.mkhc, Zpz_sc00278.1.g00050.1.sm.mkhc, Zpz_sc02883.1.g00070.1.am.mk, Zpz_sc03314.1.g00040.1.sm.mkhc, Zpz_sc00104.1.g00370.1.sm.mkhc, Zpz_sc00405.1.g00100.1.sm.mkhc, Zpz_sc00062.1.g00710.1.sm.mkhc, Zpz_sc00559.1.g00210.1.am.mk, Zpz_sc00687.1.g00100.1.sm.mk, Zpz_sc00261.1.g00020.1.am.mk, Zpz_sc00150.1.g00110.1.am.mk, Zpz_sc00246.1.g00300.1.sm.mkhc, Zpz_sc01304.1.g00030.1.am.mk, Zpz_sc00271.1.g00170.1.sm.mkhc,
Zpz_sc03143.1.g00070.1.sm.mkhc, Zpz_sc01403.1.g00020.1.sm.mkhc, Zpz_sc01932.1.g00160.1.sm.mk, Zpz_sc00647.1.g00120.1.sm.mk, Zpz_sc00127.1.g00210.1.sm.mkhc, Zpz_sc00115.1.g00310.1.sm.mkhc, Zpz_sc02111.1.g00030.1.sm.mk, Zpz_sc00883.1.g00120.1.sm.mk, Zpz_sc00079.1.g00340.1.am.mk, Zpz_sc00001.1.g02440.1.am.mk, Zpz_sc03791.1.g00050.1.am.mk, Zpz_sc00915.1.g00140.1.am.mk, Zpz_sc03545.1.g00060.1.sm.mkhc, Zpz_sc00444.1.g00100.1.sm.mk, Zpz_sc00838.1.g00320.1.sm.mkhc, Zpz_sc00023.1.g00430.1.sm.mkhc, Zpz_sc03475.1.g00020.1.sm.mkhc, Zpz_sc00312.1.g00180.1.sm.mk, Zpz_sc00002.1.g00600.1.sm.mk, Zpz_sc00939.1.g00130.1.am.mk, Zpz_sc02183.1.g00020.1.sm.mk, Zpz_sc00148.1.g00360.1.sm.mk, Zpz_sc00930.1.g00220.1.am.mk, Zpz_sc01679.1.g00100.1.am.mkhc, Zpz_sc04108.1.g00020.1.sm.mk,
Zpz_sc01101.1.g00050.1.am.mk, Zpz_sc01019.1.g00120.1.sm.mk, Zpz_sc00787.1.g00040.1.sm.mkhc, Zpz_sc01401.1.g00030.1.sm.mk, Zpz_sc00643.1.g00130.1.am.mk, Zpz_sc05157.1.g00020.1.sm.mkhc, Zpz_sc00699.1.g00260.1.am.mkhc, Zpz_sc01437.1.g00120.1.sm.mk, Zpz_sc05659.1.g00010.1.am.mk, Zpz_sc00088.1.g00460.1.am.mkhc, Zpz_sc02818.1.g00070.1.am.mk, Zpz_sc02253.1.g00080.1.am.mk, Zpz_sc00088.1.g00610.1.sm.mkhc, Zpz_sc03643.1.g00020.1.sm.mk, Zpz_sc04320.1.g00020.1.sm.mk, Zpz_sc06480.1.g00010.1.am.mk, Zpz_sc00280.1.g00020.1.sm.mk, Zpz_sc02336.1.g00090.1.am.mk, Zpz_sc02894.1.g00050.1.am.mkhc, Zpz_sc00232.1.g00180.1.sm.mkhc, Zpz_sc00576.1.g00140.1.sm.mkhc, Zpz_sc02703.1.g00020.1.am.mk, Zpz_sc00530.1.g00130.1.am.mkhc, Zpz_sc00554.1.g00300.1.am.mk, Zpz_sc07192.1.g00010.1.sm.mk
